Urate degradation in Deinococcus arenae

Class: Purine metabolism. Proteins placed by automatic annotation (unreviewed entries).

Other members. Genes: GCM10008956_13430 (A0A8H9GNR5)
